Lipopolysaccharide biosynthesis in Cupriavidus metallidurans CH34
Subsystem of AGORA2 Cupriavidus metallidurans CH34, a genome-scale metabolic model of Cupriavidus metallidurans CH34, version 2.01. It holds 30 reactions and 17 genes.

reaction | equation | compartment | EC | gene rule | PMID
KDOPSr: 3-deoxy-D-manno-octulosonic-acid 8-phosphate synthease, reversible | D-Arabinose 5-phosphate + H2O + Phosphoenolpyruvate <=> 3-Deoxy-D-manno-octulosonate 8-phosphate + phosphate | cytosol | 2.5.1.55 | RMET_RS29250 or RMET_RS05295 | -
KDOS: 3-Deoxy-D-manno-octulosonate synthase | D-Arabinose + Pyruvate => 3-Deoxy-D-manno-2-octulosonate | cytosol | 4.1.2.23 | - | -
KDOCT2: 3-deoxy-manno-octulosonate cytidylyltransferase | CTP + 3-Deoxy-D-manno-2-octulosonate => CMP-3-deoxy-D-manno-octulosonate + Diphosphate | cytosol | 2.7.7.38 | RMET_RS02695 or RMET_RS29255 | -
CDOSKT: 3-deoxy-D-manno-octulosonic acid transferase | CMP-3-deoxy-D-manno-octulosonate + KDO-lipid IV(A) <=> CMP + H+ + KDO(2)-lipid IV(A) | cytosol | 2.4.99.13 | - | -
EDTXS1: Endotoxin Synthesis (lauroyl transferase) | Dodecanoyl-ACP (n-C12:0ACP) + KDO(2)-lipid IV(A) => acyl carrier protein + KDO(2)-lipid IV(A) with laurate | cytosol | 2.3.1.- | RMET_RS27770 or RMET_RS00790 or RMET_RS00785 | -
EDTXS2: Endotoxin Synthesis (myristoyl transferase) | KDO(2)-lipid IV(A) with laurate + Myristoyl-ACP (n-C14:0ACP) => acyl carrier protein + KDO(2)-lipid (A) | cytosol | 2.3.1.- | - | -
HEPT1: heptosyltransferase I (LPS core synthesis) | ADP-L-glycero-D-manno-heptose + KDO(2)-lipid (A) => ADP + H+ + heptosyl-kdo2-lipidA | cytosol | 2.4.1.- | RMET_RS13635 or RMET_RS11165 | -
HEPT2: heptosyltransferase II (LPS core synthesis) | ADP-L-glycero-D-manno-heptose + heptosyl-kdo2-lipidA => ADP + H+ + heptosyl-heptosyl-kdo2-lipidA | cytosol | 2.4.1.- | RMET_RS02485 | -
HEPK1: LPS heptose kinase I (LPS core synthesis) | ATP + heptosyl-heptosyl-kdo2-lipidA => ADP + H+ + phospho-heptosyl-heptosyl-kdo2-lipidA | cytosol | 2.7.1.166 | - | -
HEPT3: heptosyltransferase III (LPS core synthesis) | ADP-L-glycero-D-manno-heptose + phospho-heptosyl-heptosyl-kdo2-lipidA => ADP + H+ + heptosyl-phospho-heptosyl-heptosyl-kdo2-lipidA | cytosol | 2.4.1.- | - | -
HEPK2: LPS heptose kinase II (LPS core synthesis) | ATP + heptosyl-phospho-heptosyl-heptosyl-kdo2-lipidA => ADP + H+ + phospho-heptosyl-phospho-heptosyl-heptosyl-kdo2-lipidA | cytosol | 2.7.1.167 | - | -
MOAT3C: 3-deoxy-D-manno-octulosonic acid transferase III (LPS core biosynthesis) | CMP-3-deoxy-D-manno-octulosonate + phospho-heptosyl-phospho-heptosyl-heptosyl-kdo2-lipidA => CMP + H+ + kdo-phospho-heptosyl-phospho-heptosyl-heptosyl-kdo2-lipidA | cytosol | 2.4.99.12 | - | -
RHAT1: rhamnosyltransferase I (LPS core biosynthesis) | dTDP-L-rhamnose + kdo-phospho-heptosyl-phospho-heptosyl-heptosyl-kdo2-lipidA => dTDP + H+ + inner core oligosaccharide lipid A (E coli) | cytosol | 2.4.1.- | - | -
GLCTR1: glucosyltransferase I (LPS core synthesis) | inner core oligosaccharide lipid A (E coli) + UDPglucose => glucosyl-inner core oligosaccharide lipid A + H+ + UDP | cytosol | 2.4.1.- | - | -
GALT1: galactosyltransferase I (LPS core synthesis) | glucosyl-inner core oligosaccharide lipid A + UDPglucose => galactosyl-glucosyl-inner core oligosaccharide lipid A + H+ + UDP | cytosol | 2.4.1.- | - | -
GLCTR2: glucosyltransferase II (LPS core synthesis) | galactosyl-glucosyl-inner core oligosaccharide lipid A + UDPglucose => glucosyl-galactosyl-glucosyl-inner core oligosaccharide lipid A + H+ + UDP | cytosol | 2.4.1.- | - | -
GLCTR3: glucosyltransferase III (LPS core synthesis) | glucosyl-galactosyl-glucosyl-inner core oligosaccharide lipid A + UDPglucose => glucosyl-glucosyl-galactosyl-glucosyl-inner core oligosaccharide lipid A + H+ + UDP | cytosol | 2.4.1.- | - | -
HEPT4: heptosyltransferase IV (LPS core synthesis) | ADP-L-glycero-D-manno-heptose + glucosyl-glucosyl-galactosyl-glucosyl-inner core oligosaccharide lipid A => ADP + core oligosaccharide lipid A + H+ | cytosol | 2.4.1.56 | - | -
MOAT: 3-deoxy-D-manno-octulosonic acid transferase | CMP-3-deoxy-D-manno-octulosonate + 2,3,23-Tetrakis(beta-hydroxymyristoyl)-D-glucosaminyl-1,6-beta-D-glucosamine 1,4-bisphosphate => CMP + H+ + KDO-lipid IV(A) | cytosol | 2.4.99.12 | - | -
S7PIr: sedoheptulose 7-phosphate isomerase (reversible) | Sedoheptulose 7-phosphate <=> D-Glycero-D-manno-heptose 7-phosphate | cytosol | 5.3.1.- | - | -
GMHEPK: D-glycero-D-manno-heptose 7-phosphate kinase | ATP + D-Glycero-D-manno-heptose 7-phosphate => ADP + D-Glycero-D-manno-heptose 1,7-bisphosphate + H+ | cytosol | 2.7.1.167, 2.7.7.70 | - | -
GMHEPPA: D-glycero-D-manno-heptose 1,7-bisphosphate phosphatase | D-Glycero-D-manno-heptose 1,7-bisphosphate + H2O => D-Glycero-D-manno-heptose 1-phosphate + phosphate | cytosol | 3.1.3.82, 3.1.3.83 | - | -
GMHEPAT: D-glycero-D-manno-hepose 1-phosphate adenyltransferase | ATP + D-Glycero-D-manno-heptose 1-phosphate + H+ => ADP-D-glycero-D-manno-heptose + Diphosphate | cytosol | 2.7.1.167, 2.7.7.70 | - | -
AGMHE: ADP-D-glycero-D-manno-heptose epimerase | ADP-D-glycero-D-manno-heptose => ADP-L-glycero-D-manno-heptose | cytosol | 5.1.3.20 | RMET_RS03660 | -
TDPDRRr: dTDP-4-dehydrorhamnose reductase, reversible | dTDP-4-dehydro-6-deoxy-L-mannose(2-) + H+ + NADPH <=> dTDP-L-rhamnose + NADP+ | cytosol | 1.1.1.133 | RMET_RS13720 | -
UHGADA: UDP-3-O-acetylglucosamine deacetylase | H2O + UDP-3-O-(3-hydroxytetradecanoyl)-N-acetylglucosamine => Acetate + UDP-3-O-(3-hydroxytetradecanoyl)-D-glucosamine | cytosol | 3.5.1.108 | RMET_RS15630 | -
U23GAAT: UDP-3-O-(3-hydroxymyristoyl)glucosamine acyltransferase | (R)-3-Hydroxytetradecanoyl-[acyl-carrier protein] + UDP-3-O-(3-hydroxytetradecanoyl)-D-glucosamine => acyl carrier protein + H+ + UDP-2,3-bis(3-hydroxytetradecanoyl)glucosamine | cytosol | 2.3.1.191 | RMET_RS07280 | -
LPADSS: Lipid A disaccaride synthase | 2,3-Bis(3-hydroxytetradecanoyl)-beta-D-glucosaminyl 1-phosphate + UDP-2,3-bis(3-hydroxytetradecanoyl)glucosamine => H+ + Lipid A Disaccharide + UDP | cytosol | 2.4.1.182 | RMET_RS07295 | -
TDSK: Tetraacyldisaccharide 4kinase | ATP + Lipid A Disaccharide => ADP + H+ + 2,3,23-Tetrakis(beta-hydroxymyristoyl)-D-glucosaminyl-1,6-beta-D-glucosamine 1,4-bisphosphate | cytosol | 2.7.1.130 | RMET_RS02705 | -
USHD: UDP-sugar hydrolase | H2O + UDP-2,3-bis(3-hydroxytetradecanoyl)glucosamine => 2 H+ + 2,3-Bis(3-hydroxytetradecanoyl)-beta-D-glucosaminyl 1-phosphate + UMP | cytosol | 3.6.1.45 | RMET_RS05435 | -